Pathway: Peroxisome - Candidatus Vallotiella hemipterorum
KEGG pathway vtr04146
Organism: Candidatus Vallotiella hemipterorum (Prokaryotes > Bacteria > Betaproteobacteria > Vallotiella)
Derived from the reference map by orthology, which does not show that the pathway is active here.
Class: Cellular Processes > Transport and catabolism

[Genes]
MYVALT_F_01080: Isocitrate dehydrogenase [NADP] [K00031; EC 1.1.1.42]
sodB (MYVALT_F_01070): Superoxide dismutase [Fe] [K04564; EC 1.15.1.1]
